Organism: Aspergillus oryzae RIB40. Proteins placed by automatic annotation (unreviewed entries).

Sub-pathway: betaine aldehyde from choline (monooxygenase route)
Step 1 of 1: choline monooxygenase (EC 1.14.15.7). Genes: AO090138000036 (Q2U1Z6), AO090701000154 (Q2U965), AO090026000210 (Q2UFH2), AO090005000545 (Q2US72), AO090005000367 (Q2USM5)
  choline + 2 reduced [2Fe-2S]-[ferredoxin] + O2 + 2 H(+) = betaine aldehyde hydrate + 2 oxidized [2Fe-2S]-[ferredoxin] + H2O [RHEA:17769]

Pathway: betaine biosynthesis via choline pathway (amine and polyamine biosynthesis) in Aspergillus oryzae RIB40.
